Riboflavin/FAD biosynthesis in Murdochiella vaginalis Marseille-P2341T

Genome GCF_900119705.1 (Tissierellia); 1 of 12 orthologous groups present.

- RibF1, FAD synthase (COG0196; EC 2.7.7.2): BN8034_RS05260 (WP_071705619.1, 316 aa)
Not found in this genome: ribA (COG0807), gch3 (COG2429), ArfB (COG1402), RibD1 (COG0117), RibD2 (COG1985), RibB (COG0108), RibE (COG0054), RibC (COG0307), RibCA (COG1731), RifK (COG1339), RibL (COG0615)
